Phenylalanine, tyrosine and tryptophan biosynthesis - Cedecea neteri SSMD04
KEGG pathway cnt00400
Organism: Cedecea neteri SSMD04 (Prokaryotes > Bacteria > Enterobacteria > Cedecea)
Genes are placed on KEGG's reference pathway by orthology. The organism may not use every step.
Class: Metabolism > Amino acid metabolism

Shikimate pathway, phosphoenolpyruvate + erythrose-4P => chorismate (module M00022, complete in this genome):
1) Phosphoenolpyruvate + D-Erythrose 4-phosphate => 2-Dehydro-3-deoxy-D-arabino-heptonate 7-phosphate. Phosphoenolpyruvate + D-Erythrose 4-phosphate + H2O <=> 2-Dehydro-3-deoxy-D-arabino-heptonate 7-phosphate + Orthophosphate (R01826, EC 2.5.1.54). Catalysed by 3-deoxy-7-phosphoheptulonate synthase: JT31_03505, JT31_06100, JT31_17255.
2) 2-Dehydro-3-deoxy-D-arabino-heptonate 7-phosphate => 3-Dehydroquinate. 2-Dehydro-3-deoxy-D-arabino-heptonate 7-phosphate <=> 3-Dehydroquinate + Orthophosphate (R03083, EC 4.2.3.4). Catalysed by 3-dehydroquinate synthase: aroB (JT31_13960).
3) 3-Dehydroquinate <=> 3-Dehydroshikimate. 3-Dehydroquinate <=> 3-Dehydroshikimate + H2O (R03084, EC 4.2.1.10). Catalysed by 3-dehydroquinate dehydratase II: JT31_14515.
4) 3-Dehydroshikimate <=> Shikimate. Shikimate + NADP+ <=> 3-Dehydroshikimate + NADPH + H+ (R02413, EC 1.1.1.25). Catalysed by shikimate dehydrogenase: JT31_14405.
5) Shikimate => Shikimate 3-phosphate. ATP + Shikimate <=> ADP + Shikimate 3-phosphate (R02412, EC 2.7.1.71). Catalysed by shikimate kinase: JT31_07695, aroK (JT31_13955).
6) Shikimate 3-phosphate <=> 5-O-(1-Carboxyvinyl)-3-phosphoshikimate. Phosphoenolpyruvate + Shikimate 3-phosphate <=> Orthophosphate + 5-O-(1-Carboxyvinyl)-3-phosphoshikimate (R03460, EC 2.5.1.19). Catalysed by 3-phosphoshikimate 1-carboxyvinyltransferase: JT31_05185.
7) 5-O-(1-Carboxyvinyl)-3-phosphoshikimate => Chorismate. 5-O-(1-Carboxyvinyl)-3-phosphoshikimate <=> Chorismate + Orthophosphate (R01714, EC 4.2.3.5). Catalysed by chorismate synthase: JT31_19220.

Tryptophan biosynthesis, chorismate => tryptophan (module M00023, complete in this genome):
1) Chorismate => Anthranilate. Chorismate + Ammonia <=> Anthranilate + Pyruvate + H2O (R00985, EC 4.1.3.27). Catalysed by anthranilate synthase component I: JT31_00050; anthranilate synthase/phosphoribosyltransferase: JT31_00045, JT31_23085. Alternatively: Chorismate + L-Glutamine <=> Anthranilate + Pyruvate + L-Glutamate (R00986, EC 4.1.3.27). Catalysed by anthranilate synthase component I: JT31_00050; anthranilate synthase/phosphoribosyltransferase: JT31_00045, JT31_23085.
2) Anthranilate <=> N-(5-Phospho-D-ribosyl)anthranilate. N-(5-Phospho-D-ribosyl)anthranilate + Diphosphate <=> Anthranilate + 5-Phospho-alpha-D-ribose 1-diphosphate (R01073, EC 2.4.2.18). Catalysed by anthranilate synthase/phosphoribosyltransferase: JT31_00045, JT31_23085.
3) N-(5-Phospho-D-ribosyl)anthranilate <=> 1-(2-Carboxyphenylamino)-1-deoxy-D-ribulose 5-phosphate (R03509, EC 5.3.1.24). Catalysed by indole-3-glycerol phosphate synthase / phosphoribosylanthranilate isomerase: JT31_23080.
4) 1-(2-Carboxyphenylamino)-1-deoxy-D-ribulose 5-phosphate <=> Indoleglycerol phosphate. 1-(2-Carboxyphenylamino)-1-deoxy-D-ribulose 5-phosphate <=> Indoleglycerol phosphate + CO2 + H2O (R03508, EC 4.1.1.48). Catalysed by indole-3-glycerol phosphate synthase: trpC (JT31_09455); indole-3-glycerol phosphate synthase / phosphoribosylanthranilate isomerase: JT31_23080.
5) Indoleglycerol phosphate <=> L-Tryptophan. L-Serine + Indoleglycerol phosphate <=> L-Tryptophan + D-Glyceraldehyde 3-phosphate + H2O (R02722, EC 4.2.1.20). Catalysed by tryptophan synthase alpha chain: JT31_23070; tryptophan synthase beta chain: JT31_23075.

Phenylalanine biosynthesis, chorismate => phenylpyruvate => phenylalanine (module M00024, complete in this genome):
1) Chorismate <=> Prephenate (R01715, EC 5.4.99.5). Catalysed by chorismate mutase / prephenate dehydratase: pheA (JT31_17270); chorismate mutase / prephenate dehydrogenase: tyrA (JT31_17260).
2) Prephenate => Phenylpyruvate. Prephenate <=> Phenylpyruvate + H2O + CO2 (R01373, EC 4.2.1.51). Catalysed by chorismate mutase / prephenate dehydratase: pheA.
3) Phenylpyruvate <=> L-Phenylalanine. L-Phenylalanine + 2-Oxoglutarate <=> Phenylpyruvate + L-Glutamate (R00694, EC 2.6.1.1, 2.6.1.57, 2.6.1.9). Catalysed by aspartate aminotransferase: JT31_05090; histidinol-phosphate aminotransferase: JT31_20560; aromatic-amino-acid transaminase: JT31_10985.

Tyrosine biosynthesis, chorismate => HPP => tyrosine (module M00025, complete in this genome):
1) Chorismate <=> Prephenate. Reaction R01715 (pheA, tyrA), as in step 1 of module M00024.
2) Prephenate <=> 3-(4-Hydroxyphenyl)pyruvate. Prephenate + NAD+ <=> 3-(4-Hydroxyphenyl)pyruvate + CO2 + NADH + H+ (R01728, EC 1.3.1.12). Catalysed by chorismate mutase / prephenate dehydrogenase: tyrA.
3) 3-(4-Hydroxyphenyl)pyruvate <=> L-Tyrosine. L-Tyrosine + 2-Oxoglutarate <=> 3-(4-Hydroxyphenyl)pyruvate + L-Glutamate (R00734, EC 2.6.1.1, 2.6.1.57, 2.6.1.9). Catalysed by aspartate aminotransferase: JT31_05090; histidinol-phosphate aminotransferase: JT31_20560; aromatic-amino-acid transaminase: JT31_10985.

Further reactions:
* Prephenate => L-Arogenate. Oxaloacetate + L-Arogenate <=> L-Aspartate + Prephenate (R01731, EC 2.6.1.57). Catalysed by aromatic-amino-acid transaminase: JT31_10985.
* L-Arogenate => L-Phenylalanine. L-Arogenate <=> L-Phenylalanine + H2O + CO2 (R00691, EC 4.2.1.51). Catalysed by chorismate mutase / prephenate dehydratase: pheA.
* Indoleglycerol phosphate <=> Indole. Indoleglycerol phosphate <=> Indole + D-Glyceraldehyde 3-phosphate (R02340, EC 4.2.1.20). Catalysed by tryptophan synthase alpha chain: JT31_23070; tryptophan synthase beta chain: JT31_23075.
* Indole => L-Tryptophan. L-Serine + Indole <=> L-Tryptophan + H2O (R00674, EC 4.2.1.20). Catalysed by tryptophan synthase alpha chain: JT31_23070; tryptophan synthase beta chain: JT31_23075.

Compounds on the reference map, across all species:
Phosphoenolpyruvate; L-Tryptophan; L-Phenylalanine; L-Tyrosine; Anthranilate; 5-Phospho-alpha-D-ribose 1-diphosphate; Phenylpyruvate; 3,4-Dihydroxybenzoate; Chorismate; Prephenate; D-Erythrose 4-phosphate; Quinate; D-Fructose 1,6-bisphosphate; L-Aspartate 4-semialdehyde; Indole; Shikimate; 3-Hydroxybenzoate; L-Arogenate; 3-Dehydroquinate; D-Fructose 1-phosphate; 3-(4-Hydroxyphenyl)pyruvate; 5-O-(1-Carboxyvinyl)-3-phosphoshikimate; 1-(2-Carboxyphenylamino)-1-deoxy-D-ribulose 5-phosphate; 3-Dehydroshikimate; Shikimate 3-phosphate; Indoleglycerol phosphate; N-(5-Phospho-D-ribosyl)anthranilate; 2-Dehydro-3-deoxy-D-arabino-heptonate 7-phosphate; 6-Deoxy-5-ketofructose 1-phosphate; 2-Amino-3,7-dideoxy-D-threo-hept-6-ulosonic acid; L-Homophenylalanine; 2-Oxo-4-phenylbutyric acid; 2-Benzylmalic acid; 3-Benzylmalic acid; (4R,5R)-4,5-Dihydroxycyclohexa-1(6),2-diene-1-carboxylate

Modules complete in this genome:
* Shikimate pathway, phosphoenolpyruvate + erythrose-4P => chorismate (M00022)
* Tryptophan biosynthesis, chorismate => tryptophan (M00023)
* Phenylalanine biosynthesis, chorismate => phenylpyruvate => phenylalanine (M00024)
* Tyrosine biosynthesis, chorismate => HPP => tyrosine (M00025)

Related pathways:
* Glycolysis / Gluconeogenesis; Pentose phosphate pathway; Ubiquinone and other terpenoid-quinone biosynthesis; Tyrosine metabolism; Phenylalanine metabolism; Benzoate degradation; Tryptophan metabolism; Carbon fixation by Calvin cycle; Folate biosynthesis
